Peroxisomal fatty acid beta-oxidation in Puccinia graminis f. sp. tritici CRL 75-36-700-3

Class: Lipid metabolism. Proteins placed by automatic annotation (unreviewed entries).

Member: acyl-CoA oxidase (EC 1.3.3.6). Genes: PGTG_00655 (E3JQQ0), PGTG_06197 (E3K845)
  a 2,3-saturated acyl-CoA + O2 = a (2E)-enoyl-CoA + H2O2 [RHEA:38959]
